EMBL GEMs Anaerocolumna jejuensis DSM 15929: Murein Recycling
Organism: Anaerocolumna jejuensis DSM 15929
18 reactions and 8 genes.
The model file names no subsystems; reactions are grouped by the subsystem or pathway that their identifiers have in BiGG, VMH, KEGG or MetaCyc, so a group may be only a fragment of its pathway.

1. Murein D,D-endopeptidase (murein4px4px4p) (periplasm) (MDDEP4pp)
   H2O + Three disacharide linked murein units (tetrapeptide crosslinked tetrapeptide (A2pm->D-ala) & tetrapeptide corsslinked tetrapeptide (A2pm->D-ala)) (middle of chain) → Three disacharide linked murein units (tetrapeptide crosslinked tetrapeptide (A2pm->D-ala), one uncrosslinked tetrapaptide) (middle of chain)  (periplasm)

2. Murein lytic transglycosylase (murein4px4p4p) (periplasm) (MLTGY4pp)
   Three disacharide linked murein units (tetrapeptide crosslinked tetrapeptide (A2pm->D-ala), one uncrosslinked tetrapaptide) (middle of chain) → N-Acetyl-D-glucosamine(anhydrous)N-Acetylmuramyl-tetrapeptide + Two disacharide linked murein units, tetrapeptide corsslinked tetrapeptide (A2pm->D-ala) (middle of chain)  (periplasm)
   Genes: WP_073275372.1

3. N-Acetyl-D-glucosamine(anhydrous)N-Acetylmuramyl-tetrapeptide L,D-carboxypeptidase (periplasmic) (AGM4PCPpp)
   N-Acetyl-D-glucosamine(anhydrous)N-Acetylmuramyl-tetrapeptide + H2O → D-Alanine + N-Acetyl-D-glucosamine(anhydrous)N-Acetylmuramyl-tripeptide  (periplasm)

4. GlcNAc-anhMurNAc tripeptide transport in via proton symport (periplasm) (AGM3Pt2pp)
   N-Acetyl-D-glucosamine(anhydrous)N-Acetylmuramyl-tripeptide [periplasm] + H+ [periplasm] → N-Acetyl-D-glucosamine(anhydrous)N-Acetylmuramyl-tripeptide [cytosol] + H+ [cytosol]

5. N-Acetyl-D-glucosamine(anhydrous)N-Acetylmuramyl-tripeptide amidase (AGM3PA)
   N-Acetyl-D-glucosamine(anhydrous)N-Acetylmuramyl-tripeptide + H2O → L-alanine-D-glutamate-meso-2,6-diaminoheptanedioate + N-Acetyl-D-glucosamine(anhydrous)N-Acetylmuramic acid  (cytosol)

6. L-alanyl-gamma-D-glutamyl-meso-diaminopimelate hydrolase (LADGMDH)
   L-alanine-D-glutamate-meso-2,6-diaminoheptanedioate + H2O → Meso-2,6-Diaminoheptanedioate + L-alanine-D-glutamate  (cytosol)

7. L-alanyl-gamma-glutamate epimerase (ALAGLUE), EC 5.1.1.20
   L-alanine-D-glutamate ⇌ L-alanine-L-glutamate  (cytosol)

8. L-alanyl-gamma-L-glutamate peptidase (LALGP), EC 3.4.13.18
   L-alanine-L-glutamate + H2O → L-Alanine + L-Glutamate  (cytosol)
   Genes: WP_073273998.1

9. UDP-N-acetylmuramate:L-alanyl-gamma-D-glutamyl-meso-diaminopimelate ligase (UM3PL)
   L-alanine-D-glutamate-meso-2,6-diaminoheptanedioate + ATP + UDP-N-acetylmuramate → ADP + H+ + Phosphate + UDP-N-acetylmuramoyl-L-alanyl-D-gamma-glutamyl-meso-2,6-diaminopimelate  (cytosol)

10. N-Acetyl-D-glucosamine(anhydrous)N-Acetylmuramyl beta -1,4-N-acetylglucosaminidase (AGMH)
   N-Acetyl-D-glucosamine(anhydrous)N-Acetylmuramic acid + H2O → N-Acetyl-D-glucosamine + 1,6-anhydrous-N-Acetylmuramate  (cytosol)
   Genes: WP_073274646.1 or WP_073275068.1

11. N-acetylglucosamine kinase (ACGAMK), EC 2.7.1.59
   N-Acetyl-D-glucosamine + ATP → N-Acetyl-D-glucosamine 6-phosphate + ADP + H+  (cytosol)
   Genes: WP_073279269.1

12. 1,6-anhydrous-N-Acetylmuramate kinase (ANHMK)
   1,6-anhydrous-N-Acetylmuramate + ATP + H2O → N-acetylmuramate 6-phosphate + ADP + H+  (cytosol)
   Genes: WP_073279836.1

13. Murein D,D-endopeptidase (murein4px4p) (periplasm) (MDDEP1pp)
   H2O + Two disacharide linked murein units, tetrapeptide corsslinked tetrapeptide (A2pm->D-ala) (middle of chain) → Two linked disacharide tetrapeptide murein units (uncrosslinked, middle of chain)  (periplasm)

14. Murein lytic transglycosylase (murein4p4p) (periplasm) (MLTGY1pp)
   Two linked disacharide tetrapeptide murein units (uncrosslinked, middle of chain) → 2 N-Acetyl-D-glucosamine(anhydrous)N-Acetylmuramyl-tetrapeptide  (periplasm)
   Genes: WP_073275372.1

15. Murein L,D-endopeptidase (murein3px3p) (periplasm) (MLDEP1pp)
   H2O + Two disacharide linked murein units, tripeptide crosslinked tripeptide (A2pm->A2pm) (middle of chain) → Two linked disacharide tripeptide murein units (uncrosslinked, middle of chain)  (periplasm)
   Genes: WP_073272340.1 or WP_084124559.1

16. Murein lytic transglycosylase (murein3p3p) (periplasm) (MLTGY3pp)
   Two linked disacharide tripeptide murein units (uncrosslinked, middle of chain) → 2 N-Acetyl-D-glucosamine(anhydrous)N-Acetylmuramyl-tripeptide  (periplasm)
   Genes: WP_073275372.1

17. Murein L,D-endopeptidase (murein5px3p) (periplasm) (MLDEP2pp)
   H2O + Two disacharide linked murein units, pentapeptide corsslinked tripeptide (A2pm->A2pm) (middle of chain) → Two linked disacharide pentapeptide and tripeptide murein units (uncrosslinked, middle of chain)  (periplasm)
   Genes: WP_073272340.1 or WP_084124559.1

18. Murein lytic transglycosylase (murein4p3p) (periplasm) (MLTGY2pp)
   Two linked disacharide tetrapeptide and tripeptide murein units (uncrosslinked, middle of chain) → N-Acetyl-D-glucosamine(anhydrous)N-Acetylmuramyl-tripeptide + N-Acetyl-D-glucosamine(anhydrous)N-Acetylmuramyl-tetrapeptide  (periplasm)
   Genes: WP_073275372.1